Glycine biosynthesis in Bradyrhizobium hipponense

Class: Amino-acid biosynthesis. Proteins placed by automatic annotation (unreviewed entries).

Sub-pathway: glycine from L-serine
Step 1 of 1: glycine hydroxymethyltransferase (EC 2.1.2.1). Genes: glyA (FXV83_10685, A0A5S4YTA6)
  (6R)-5,10-methylene-5,6,7,8-tetrahydrofolate + glycine + H2O = (6S)-5,6,7,8-tetrahydrofolate + L-serine [RHEA:15481]
